Organism: Brassica oleracea
Source: MapMan bin assignment (PLAZA 5.0)

Genes assigned to this bin (1):
- BolC9t54093H

MapMan bin: Amino acid metabolism > biosynthesis > shikimate family > shikimate pathway > 3-dehydroquinate synthase
Identifier: 4.1.5.1.2
Parent bin: Amino acid metabolism > biosynthesis > shikimate family > shikimate pathway
